MapMan bin: Solute transport > carrier-mediated transport > APC superfamily > NCS-2 family > purine transporter (AZG)
Species: Zea mays
Database: MapMan bin assignment (MapMan store resource 537)
Identifier: 24.2.3.3.1
Parent bin: Solute transport > carrier-mediated transport > APC superfamily > NCS-2 family

Genes assigned to this bin (3):
- LOC103647967 (adenine/guanine permease AZG2)
- LOC100273969 (uncharacterized LOC100273969)
- LOC100280431 (uncharacterized LOC100280431)
